One subsystem of EMBL GEMs Sciscionella marina DSM 45152, a genome-scale metabolic model of Sciscionella marina DSM 45152: 7 reactions and 8 genes.
The model file names no subsystems; reactions are grouped by the subsystem or pathway that their identifiers have in BiGG, VMH, KEGG or MetaCyc, so a group may be only a fragment of its pathway.

1. 4-hydroxybenzoate--coenzyme A ligase, EC 6.2.1.27
   4-Hydroxybenzoate + ATP + Coenzyme A -> AMP + Diphosphate + 4 hydroxybenoyl CoA  (cytosol)
   Genes: WP_020502065.1

2. 4-hydroxybenzoylCoA reducatse
   6 H+ + 4 hydroxybenoyl CoA + Ferredoxin (reduced form 4:2) -> H2O + Benzoyl-CoA + Ferredoxin (oxidized form 4:2)  (cytosol)
   Genes: WP_020494863.1 and WP_020494865.1 and WP_020495881.1

3. Succinyl:benzoate CoA transferase
   4 H+ + Succinyl-CoA + Benzoate <-> Succinate + Benzoyl-CoA  (cytosol)
   Genes: WP_020496499.1

4. Succinyl:4-hydroxybenzoate CoA transferase
   4-Hydroxybenzoate + Succinyl-CoA <-> Succinate + 4 hydroxybenoyl CoA  (cytosol)
   Genes: WP_020496499.1

5. Benzyl alcohol dehydrogenase, EC 1.1.1.90
   Nicotinamide adenine dinucleotide + Benzyl alcohol <-> H+ + Nicotinamide adenine dinucleotide - reduced + Benzaldehyde  (cytosol)
   Genes: WP_020498531.1 or WP_020498661.1

6. Benzaldehyde dehydrogenase, EC 1.2.1.29
   H2O + Nicotinamide adenine dinucleotide + Benzaldehyde -> 2 H+ + Nicotinamide adenine dinucleotide - reduced + Benzoate  (cytosol)
   Genes: WP_020497061.1

7. Benzoate CoA ligase, EC 6.2.1.25
   ATP + Coenzyme A + 4 H+ + Benzoate -> AMP + Diphosphate + Benzoyl-CoA  (cytosol)
   Genes: WP_020502065.1

Genes: WP_020494863.1, WP_020494865.1, WP_020495881.1, WP_020502065.1, WP_020498531.1, WP_020498661.1, WP_020497061.1, WP_020496499.1

Subsystem: Aromatic Compound degradation